Glycerol degradation via glycerol kinase pathway in Lepeophtheirus salmonis

Class: Polyol metabolism. Proteins placed by automatic annotation (unreviewed entries).

Sub-pathway: sn-glycerol 3-phosphate from glycerol
Step 1 of 1: glycerol kinase (EC 2.7.1.30). Genes: GLPK (C1BRY7)
  glycerol + ATP = sn-glycerol 3-phosphate + ADP + H(+) [RHEA:21644]

Not placed at a step:
Other members. Genes: LSAA_3225 (A0A7R8CLF3)
